A KEGG organism pathway
Organism: Sulfitobacter alexandrii (Prokaryotes > Bacteria > Alphaproteobacteria > Sulfitobacter)
Genes are placed on KEGG's reference pathway by orthology. The organism may not use every step.

## Reaction sequence 1
1. Propanoyl-CoA => (S)-Methylmalonyl-CoA. ATP + Propanoyl-CoA + HCO3- <=> ADP + Orthophosphate + (S)-Methylmalonyl-CoA (R01859, EC 6.4.1.3). Catalysed by propionyl-CoA carboxylase alpha subunit: BOO69_05145; propionyl-CoA carboxylase beta subunit: BOO69_05115; acetyl-CoA/propionyl-CoA/long-chain acyl-CoA carboxylase, biotin carboxylase, biotin carboxyl carrier protein: BOO69_21765.
2. (S)-Methylmalonyl-CoA <=> (R)-Methylmalonyl-CoA. (R)-Methylmalonyl-CoA <=> (S)-Methylmalonyl-CoA (R02765, EC 5.1.99.1). Catalysed by methylmalonyl-CoA/ethylmalonyl-CoA epimerase: BOO69_16065.
3. (R)-Methylmalonyl-CoA <=> Succinyl-CoA (R00833, EC 5.4.99.2). Catalysed by methylmalonyl-CoA mutase: BOO69_05165.

## Reaction sequence 2 (genes listed for only part of it)
1. L-Leucine <=> 4-Methyl-2-oxopentanoate. L-Leucine + 2-Oxoglutarate <=> 4-Methyl-2-oxopentanoate + L-Glutamate (R01090, EC 2.6.1.42). Catalysed by branched-chain amino acid aminotransferase: BOO69_00510, BOO69_13510, BOO69_14690.
2. 4-Methyl-2-oxopentanoate + Enzyme N6-(lipoyl)lysine => [Dihydrolipoyllysine-residue (2-methylpropanoyl)transferase] S-(3-methylbutanoyl)dihydrolipoyllysine. Reaction R07601 then R07602. No gene is listed for this step.
3. [Dihydrolipoyllysine-residue (2-methylpropanoyl)transferase] S-(3-methylbutanoyl)dihydrolipoyllysine => 3-Methylbutanoyl-CoA + Enzyme N6-(dihydrolipoyl)lysine. Reaction R04097. No gene is listed for this step.
4. Enzyme N6-(dihydrolipoyl)lysine => Enzyme N6-(lipoyl)lysine. Enzyme N6-(dihydrolipoyl)lysine + NAD+ <=> Enzyme N6-(lipoyl)lysine + NADH + H+ (R07618, EC 1.8.1.4). Catalysed by dihydrolipoyl dehydrogenase: BOO69_10485, BOO69_13775.
5. From the product of step 3: 3-Methylbutanoyl-CoA => 3-Methylcrotonyl-CoA. 3-Methylbutanoyl-CoA + FAD <=> 3-Methylcrotonyl-CoA + FADH2 (R04095, EC 1.3.8.4, 1.3.8.7). Catalysed by acyl-CoA dehydrogenase: BOO69_02430, BOO69_03235, BOO69_17785, BOO69_20770, BOO69_21180, BOO69_21345, BOO69_21415, BOO69_21550, BOO69_21615, BOO69_21650, BOO69_21815; isovaleryl-CoA dehydrogenase: BOO69_06525, BOO69_20825, BOO69_21745, BOO69_21750.
6. 3-Methylcrotonyl-CoA => 3-Methylglutaconyl-CoA. ATP + 3-Methylcrotonyl-CoA + HCO3- <=> ADP + Orthophosphate + 3-Methylglutaconyl-CoA (R04138, EC 6.4.1.4). Catalysed by 3-methylcrotonyl-CoA carboxylase alpha subunit: BOO69_06550, BOO69_20840, BOO69_21635; 3-methylcrotonyl-CoA carboxylase beta subunit: BOO69_06540, BOO69_20850, BOO69_21640, BOO69_21775, BOO69_21800.
7. 3-Methylglutaconyl-CoA <=> (S)-3-Hydroxy-3-methylglutaryl-CoA. (S)-3-Hydroxy-3-methylglutaryl-CoA <=> 3-Methylglutaconyl-CoA + H2O (R02085, EC 4.2.1.18). Catalysed by methylglutaconyl-CoA hydratase: BOO69_06565, BOO69_21805.
8. (S)-3-Hydroxy-3-methylglutaryl-CoA => Acetoacetate. (S)-3-Hydroxy-3-methylglutaryl-CoA <=> Acetyl-CoA + Acetoacetate (R01360, EC 4.1.3.4). Catalysed by hydroxymethylglutaryl-CoA lyase: BOO69_06560, BOO69_21630.

## Further reactions
(S)-2-Methylbutanoyl-CoA => 2-Methylbut-2-enoyl-CoA. (S)-2-Methylbutanoyl-CoA + Acceptor <=> 2-Methylbut-2-enoyl-CoA + Reduced acceptor (R03172, EC 1.3.8.7). Catalysed by acyl-CoA dehydrogenase: BOO69_02430, BOO69_03235, BOO69_17785, BOO69_20770, BOO69_21180, BOO69_21345, BOO69_21415, BOO69_21550, BOO69_21615, BOO69_21650, BOO69_21815.
2-Methylbut-2-enoyl-CoA => (2S,3S)-3-Hydroxy-2-methylbutanoyl-CoA. (2S,3S)-3-Hydroxy-2-methylbutanoyl-CoA <=> 2-Methylbut-2-enoyl-CoA + H2O (R04204, EC 4.2.1.17). Catalysed by 3-hydroxyacyl-CoA dehydrogenase / enoyl-CoA hydratase / 3-hydroxybutyryl-CoA epimerase: BOO69_04340, BOO69_15080.
(2S,3S)-3-Hydroxy-2-methylbutanoyl-CoA <=> 2-Methylacetoacetyl-CoA. (2S,3S)-3-Hydroxy-2-methylbutanoyl-CoA + NAD+ <=> 2-Methylacetoacetyl-CoA + NADH + H+ (R04203, EC 1.1.1.35). Catalysed by 3-hydroxyacyl-CoA dehydrogenase / enoyl-CoA hydratase / 3-hydroxybutyryl-CoA epimerase: BOO69_04340, BOO69_15080.
2-Methylacetoacetyl-CoA => Propanoyl-CoA + Acetyl-CoA. Propanoyl-CoA + Acetyl-CoA <=> CoA + 2-Methylacetoacetyl-CoA (R00927, EC 2.3.1.16). Catalysed by acetyl-CoA acyltransferase: BOO69_03155.
Acetyl-CoA <=> Acetoacetyl-CoA. 2 Acetyl-CoA <=> CoA + Acetoacetyl-CoA (R00238, EC 2.3.1.16, 2.3.1.9). Catalysed by acetyl-CoA C-acetyltransferase: BOO69_03155, BOO69_02375, BOO69_04350, BOO69_15075, BOO69_15785, BOO69_16590, BOO69_17580.
2-Methylpropanoyl-CoA => 2-Methylprop-2-enoyl-CoA. 2-Methylpropanoyl-CoA + Acceptor <=> 2-Methylprop-2-enoyl-CoA + Reduced acceptor (R02661, EC 1.3.8.7). Catalysed by acyl-CoA dehydrogenase: BOO69_02430, BOO69_03235, BOO69_17785, BOO69_20770, BOO69_21180, BOO69_21345, BOO69_21415, BOO69_21550, BOO69_21615, BOO69_21650, BOO69_21815.
2-Methylprop-2-enoyl-CoA => (S)-3-Hydroxyisobutyryl-CoA. 2-Methylprop-2-enoyl-CoA + H2O <=> (S)-3-Hydroxyisobutyryl-CoA (R04224, EC 4.2.1.17). Catalysed by 3-hydroxyacyl-CoA dehydrogenase / enoyl-CoA hydratase / 3-hydroxybutyryl-CoA epimerase: BOO69_04340, BOO69_15080.
(S)-3-Hydroxyisobutyrate <=> (S)-Methylmalonate semialdehyde. (S)-3-Hydroxyisobutyrate + NAD+ <=> (S)-Methylmalonate semialdehyde + NADH + H+ (R05066, EC 1.1.1.31). Catalysed by 3-hydroxyisobutyrate dehydrogenase: BOO69_05790, BOO69_10455.
(S)-Methylmalonate semialdehyde => Methylmalonate. (S)-Methylmalonate semialdehyde + NAD+ + H2O <=> Methylmalonate + NADH + H+ (R03869, EC 1.2.1.3). Catalysed by aldehyde dehydrogenase (NAD+): BOO69_16395, BOO69_16530.
Methylmalonate => (R)-Methylmalonyl-CoA. Methylmalonate + CoA + ATP <=> (R)-Methylmalonyl-CoA + AMP + Diphosphate (R03383, EC 6.2.1.-). Catalysed by malonyl-CoA/methylmalonyl-CoA synthetase: BOO69_19090.
3-Methylcrotonyl-CoA <=> 3-Hydroxyisovaleryl-CoA. 3-Hydroxyisovaleryl-CoA <=> 3-Methylcrotonyl-CoA + H2O (R04137, EC 4.2.1.17). Catalysed by 3-hydroxyacyl-CoA dehydrogenase / enoyl-CoA hydratase / 3-hydroxybutyryl-CoA epimerase: BOO69_04340, BOO69_15080.
Acetoacetate <=> Acetoacetyl-CoA. Succinyl-CoA + Acetoacetate <=> Succinate + Acetoacetyl-CoA (R00410, EC 2.8.3.5). Catalysed by 3-oxoacid CoA-transferase subunit A: BOO69_12875; 3-oxoacid CoA-transferase subunit B: BOO69_12880.
Acetoacetate => Acetoacetyl-CoA. ATP + Acetoacetate + CoA <=> AMP + Diphosphate + Acetoacetyl-CoA (R01357, EC 6.2.1.16). Catalysed by acetoacetyl-CoA synthetase: BOO69_03210.
L-Valine <=> 3-Methyl-2-oxobutanoic acid. L-Valine + 2-Oxoglutarate <=> 3-Methyl-2-oxobutanoic acid + L-Glutamate (R01214, EC 2.6.1.42). Catalysed by branched-chain amino acid aminotransferase: BOO69_00510, BOO69_13510, BOO69_14690.
2-Methyl-3-oxopropanoate => Propanoyl-CoA. 2-Methyl-3-oxopropanoate + CoA + NAD+ <=> Propanoyl-CoA + CO2 + NADH + H+ (R00922, EC 1.2.1.27). Catalysed by malonate-semialdehyde dehydrogenase (acetylating) / methylmalonate-semialdehyde dehydrogenase: BOO69_10435.
L-Isoleucine <=> (S)-3-Methyl-2-oxopentanoic acid. L-Isoleucine + 2-Oxoglutarate <=> (S)-3-Methyl-2-oxopentanoic acid + L-Glutamate (R02199, EC 2.6.1.42). Catalysed by branched-chain amino acid aminotransferase: BOO69_00510, BOO69_13510, BOO69_14690.
L-3-Aminoisobutanoate <=> (S)-Methylmalonate semialdehyde. L-3-Aminoisobutanoate + 2-Oxoglutarate <=> (S)-Methylmalonate semialdehyde + L-Glutamate (R04188, EC 2.6.1.22). Catalysed by 4-aminobutyrate aminotransferase / (S)-3-amino-2-methylpropionate transaminase / 5-aminovalerate transaminase: BOO69_00115.

## Compounds on the reference map, across all species
Acetyl-CoA; Thiamin diphosphate; Succinyl-CoA; Propanoyl-CoA; L-Leucine; 3-Methyl-2-oxobutanoic acid; Acetoacetate; L-Valine; 4-Methyl-2-oxopentanoate; Acetoacetyl-CoA; 2-Methyl-3-oxopropanoate; (S)-3-Hydroxy-3-methylglutaryl-CoA; L-Isoleucine; 2-Methylpropanoyl-CoA; (S)-3-Methyl-2-oxopentanoic acid; (S)-Methylmalonyl-CoA; (R)-3-Amino-2-methylpropanoate; (R)-Methylmalonyl-CoA; Methylmalonate; 3-Methylbutanoyl-CoA; 3-Methylcrotonyl-CoA; 3-Methylglutaconyl-CoA; L-3-Aminoisobutanoate; 2-Methylacetoacetyl-CoA; 2-Methylbut-2-enoyl-CoA; 2-Methylprop-2-enoyl-CoA; (2S,3S)-3-Hydroxy-2-methylbutanoyl-CoA; Branched chain fatty acid; 3-Hydroxyisovaleryl-CoA; (S)-3-Hydroxyisobutyryl-CoA; (S)-3-Hydroxyisobutyrate; (S)-Methylmalonate semialdehyde; Enzyme N6-(lipoyl)lysine; Enzyme N6-(dihydrolipoyl)lysine; 3-Methyl-1-hydroxybutyl-ThPP; [Dihydrolipoyllysine-residue (2-methylpropanoyl)transferase] S-(3-methylbutanoyl)dihydrolipoyllysine; 2-Methyl-1-hydroxypropyl-ThPP; [Dihydrolipoyllysine-residue (2-methylpropanoyl)transferase] S-(2-methylpropanoyl)dihydrolipoyllysine; 2-Methyl-1-hydroxybutyl-ThPP; [Dihydrolipoyllysine-residue (2-methylpropanoyl)transferase] S-(2-methylbutanoyl)dihydrolipoyllysine; (S)-2-Methylbutanoyl-CoA; 3-Hydroxyisovalerate

Name of this pathway: Valine, leucine and isoleucine degradation - Sulfitobacter alexandrii
KEGG pathway suam00280
Class: Metabolism > Amino acid metabolism

## Modules complete in this genome
Propanoyl-CoA metabolism, propanoyl-CoA => succinyl-CoA (M00741)

## Related pathways
Citrate cycle (TCA cycle); Pyrimidine metabolism; Valine, leucine and isoleucine biosynthesis; Propanoate metabolism; Terpenoid backbone biosynthesis
